Thiamine metabolism - Rhincodon typus (whale shark)
KEGG pathway rtp00730
Organism: Rhincodon typus (whale shark) (Eukaryotes > Animals > other Vertebrates > Cartilaginous fishes)
Projected from a reference pathway through KEGG orthologs, so not all of it need apply to this organism.
Class: Metabolism > Metabolism of cofactors and vitamins

Reactions
- Thiamin monophosphate => Thiamine. Thiamin monophosphate + H2O <=> Thiamine + Orthophosphate (R02135, EC 3.1.3.1, 3.1.3.2). Catalysed by alkaline phosphatase: 109927545, 109937151; low molecular weight phosphotyrosine protein phosphatase: acp1 (109917149).
- Thiamin diphosphate => Thiamin monophosphate. Thiamin diphosphate + H2O <=> Thiamin monophosphate + Orthophosphate (R00615, EC 3.6.1.15). Catalysed by nucleoside-triphosphatase: ntpcr (109926990).
- Thiamin diphosphate => Thiamin triphosphate. Thiamin diphosphate + ADP <=> Thiamin triphosphate + AMP (R11319, EC 2.7.4.3). Catalysed by adenylate kinase: ak7b (109911153), ak1 (109920268), ak5 (109922015), 109923798, ak2 (109928598).
- [Enzyme]-cysteine + L-Cysteine => [Enzyme]-S-sulfanylcysteine. [Enzyme]-cysteine + L-Cysteine <=> [Enzyme]-S-sulfanylcysteine + L-Alanine (R07460, EC 2.8.1.7). Catalysed by cysteine desulfurase: nfs1 (109916894).
